Peroxisome - Acropora digitifera (stony coral)
KEGG pathway adf04146
Organism: Acropora digitifera (stony coral) (Eukaryotes > Animals > other Eumetazoa > Cnidarians)
The steps and any description are KEGG's general ones. This genome's genes are matched to them by orthology.
Class: Cellular Processes > Transport and catabolism

Peroxisomes are essential organelles that play a key role in redox signalling and lipid homeostasis. They contribute to many crucial metabolic processes such as fatty acid oxidation, biosynthesis of ether lipids and free radical detoxification. The biogenesis of peroxisomes starts with the early peroxins PEX3, PEX16 and PEX19 and proceeds via several steps. The import of membrane proteins into peroxisomes needs PEX19 for recognition, targeting and insertion via docking at PEX3. Matrix proteins in the cytosol are recognized by peroxisomal targeting signals (PTS) and transported to the docking complex at the peroxisomal membrane. Peroxisomes' deficiencies lead to severe and often fatal inherited peroxisomal disorders (PD). PDs are usually classified in two groups. The first group is disorders of peroxisome biogenesis which include Zellweger syndrome, and the second group is single peroxisomal enzyme deficiencies.

[Genes]
- 107344675: peroxisomal membrane protein PEX16-like [K13335]
- 107346184: peroxisomal biogenesis factor 3-like [K13336]
- 107346449: peroxisomal biogenesis factor 19-like [K13337]
- 107338937: ATP-binding cassette sub-family D member 3-like [K05677; EC 7.6.2.4]
- 107328835: peroxisome biogenesis factor 1-like [K13338; EC 3.6.4.-]
- 107329509: peroxisome assembly protein 26-like [K13340]
- 107342741: peroxisome assembly protein 26-like [K13340]
- 107339214: peroxisomal targeting signal 2 receptor-like [K13341]
- 107335859: peroxisomal membrane protein PEX13-like [K13344]
- 107333339: peroxisome assembly protein 12-like [K13345]
- 107343623: peroxisome biogenesis factor 10-like [K13346; EC 2.3.2.27]
- 107354549: peroxisome biogenesis factor 2-like [K06664; EC 2.3.2.27, 2.3.2.36]
- 107333462: peroxisomal membrane protein 2-like [K13347]
- 107341784: protein Mpv17-like [K13348]
- 107329401: peroxisomal membrane protein 11B-like [K13352]
- 107342936: peroxisomal membrane protein 11B-like [K13352]
- 107353230: peroxisomal membrane protein PMP34-like [K13354]
- 107339514: 2-hydroxyacyl-CoA lyase 1-like [K12261; EC 4.1.2.63]
- 107349360: 2-hydroxyacyl-CoA lyase 1-like [K12261; EC 4.1.2.63]
- 107342346: alpha-methylacyl-CoA racemase-like [K01796; EC 5.1.99.4]
- 107342370: alpha-methylacyl-CoA racemase-like [K01796; EC 5.1.99.4]
- 107343439: phytanoyl-CoA dioxygenase, peroxisomal-like [K00477; EC 1.14.11.18]
- 107337959: peroxisomal acyl-coenzyme A oxidase 3-like [K00232; EC 1.3.3.6]
- 107338856: acyl-coenzyme A oxidase, peroxisomal-like [K00232; EC 1.3.3.6]
- 107341705: peroxisomal acyl-coenzyme A oxidase 1-like [K00232; EC 1.3.3.6]
- 107351770: acyl-coenzyme A oxidase 2, peroxisomal-like [K00232; EC 1.3.3.6]
- 107337999: peroxisomal multifunctional enzyme type 2-like [K12405; EC 1.1.1.-, 4.2.1.107, 4.2.1.119]
- 107329225: non-specific lipid-transfer protein-like [K08764; EC 2.3.1.176]
- 107358353: non-specific lipid-transfer protein-like [K08764; EC 2.3.1.176]
- 107346883: bile acid-CoA:amino acid N-acyltransferase-like [K00659; EC 2.3.1.65, 3.1.2.27, 3.1.2.2]
- 107332695: peroxisomal 2,4-dienoyl-CoA reductase-like [K13237; EC 1.3.1.124]
- 107336221: peroxisomal 2,4-dienoyl-CoA reductase-like [K13237; EC 1.3.1.124]
- 107327475: delta(3,5)-Delta(2,4)-dienoyl-CoA isomerase, mitochondrial-like [K12663; EC 5.3.3.21]
- 107349692: ATP-binding cassette sub-family D member 2-like [K05676; EC 7.6.2.4]
- 107348746: ATP-binding cassette sub-family D member 4-like [K05678; EC 7.6.2.8]
- 107333828: long-chain-fatty-acid--CoA ligase 4-like [K01897; EC 6.2.1.3]
- 107338198: long-chain-fatty-acid--CoA ligase 1-like [K01897; EC 6.2.1.3]
- 107354022: long-chain-fatty-acid--CoA ligase 1-like [K01897; EC 6.2.1.3]
- 107354023: long-chain-fatty-acid--CoA ligase 5-like [K01897; EC 6.2.1.3]
- 107358085: long-chain-fatty-acid--CoA ligase 1-like [K01897; EC 6.2.1.3]
- 107358086: long-chain-fatty-acid--CoA ligase 1-like [K01897; EC 6.2.1.3]
- 107358089: long-chain-fatty-acid--CoA ligase 5-like [K01897; EC 6.2.1.3]
- 107327696: enoyl-CoA delta isomerase 2, mitochondrial-like [K13239; EC 5.3.3.8]
- 107345730: nudix hydrolase 11-like [K17879; EC 3.6.1.77]
- 107344460: carnitine O-acetyltransferase-like [K00624; EC 2.3.1.7]
- 107331942: peroxisomal carnitine O-octanoyltransferase-like [K05940; EC 2.3.1.137]
- 107338411: malonyl-CoA decarboxylase, mitochondrial-like [K01578; EC 4.1.1.9]
- 107357049: dihydroxyacetone phosphate acyltransferase-like [K00649; EC 2.3.1.42]
- 107345604: alkyldihydroxyacetonephosphate synthase, peroxisomal-like [K00803; EC 2.5.1.26]
- 107345627: alkyldihydroxyacetonephosphate synthase, peroxisomal-like [K00803; EC 2.5.1.26]
- 107337466: fatty acyl-CoA reductase 1-like [K13356; EC 1.2.1.84]
- 107357414: mevalonate kinase-like [K00869; EC 2.7.1.36]
- 107337693: phosphomevalonate kinase-like [K13273; EC 2.7.4.2]
- 107350955: serine--pyruvate aminotransferase-like [K00830; EC 2.6.1.44, 2.6.1.45, 2.6.1.51]
- 107337965: D-aspartate oxidase-like [K00273; EC 1.4.3.3]
- 107329054: D-aspartate oxidase-like [K00272; EC 1.4.3.1]
- 107348923: D-aspartate oxidase-like [K00272; EC 1.4.3.1]
- 107342799: isocitrate dehydrogenase [NADP] cytoplasmic-like [K00031; EC 1.1.1.42]
- 107351780: cytosolic isocitrate dehydrogenase [NADP]-like [K00031; EC 1.1.1.42]
- 107353908: peroxisomal sarcosine oxidase-like [K00306; EC 1.5.3.1, 1.5.3.7]
- 107331521: hydroxymethylglutaryl-CoA lyase, mitochondrial-like [K01640; EC 4.1.3.4]
- 107352609: hydroxymethylglutaryl-CoA lyase, mitochondrial-like [K01640; EC 4.1.3.4]
- 107328083: catalase-like [K03781; EC 1.11.1.6]
- 107343403: catalase-like [K03781; EC 1.11.1.6]
- 107343425: catalase-like [K03781; EC 1.11.1.6]
- 107339099: peroxiredoxin-5, mitochondrial-like [K11187; EC 1.11.1.24]
- 107353562: superoxide dismutase [Cu-Zn]-like [K04565; EC 1.15.1.1]
- 107335510: superoxide dismutase [Mn], mitochondrial-like [K04564; EC 1.15.1.1]
- 107333886: glutathione S-transferase kappa 1-like [K13299; EC 2.5.1.18]
- 107328902: xanthine dehydrogenase/oxidase-like [K00106; EC 1.17.1.4, 1.17.3.2]
- 107337555: xanthine dehydrogenase/oxidase-like [K00106; EC 1.17.1.4, 1.17.3.2]
- 107348750: xanthine dehydrogenase/oxidase-like [K00106; EC 1.17.1.4, 1.17.3.2]
- 107355055: indole-3-acetaldehyde oxidase-like [K00106; EC 1.17.1.4, 1.17.3.2]
- 107331201: dehydrogenase/reductase SDR family member 4-like [K11147; EC 1.1.-.-]
- 107345735: dehydrogenase/reductase SDR family member 4-like [K11147; EC 1.1.-.-]
